L-lysine biosynthesis via DAP pathway in Chlorobium ferrooxidans DSM 13031

Class: Amino-acid biosynthesis. Proteins placed by automatic annotation (unreviewed entries).

Sub-pathway: (S)-tetrahydrodipicolinate from L-aspartate
Step 1 of 4: aspartate kinase (EC 2.7.2.4). Genes: CferDRAFT_1604 (Q0YTF2)
  L-aspartate + ATP = 4-phospho-L-aspartate + ADP [RHEA:23776]
Step 1 of 4: aspartate kinase (EC 2.7.2.4); homoserine dehydrogenase (EC 1.1.1.3). Genes: CferDRAFT_1526 (Q0YTN6)
  L-aspartate + ATP = 4-phospho-L-aspartate + ADP [RHEA:23776]
  L-homoserine + NAD(+) = L-aspartate 4-semialdehyde + NADH + H(+) [RHEA:15757]
  L-homoserine + NADP(+) = L-aspartate 4-semialdehyde + NADPH + H(+) [RHEA:15761]
Step 2 of 4: aspartate-semialdehyde dehydrogenase (EC 1.2.1.11). Genes: asd (CferDRAFT_1042, Q0YRU4)
  L-aspartate 4-semialdehyde + phosphate + NADP(+) = 4-phospho-L-aspartate + NADPH + H(+) [RHEA:24284]
Step 3 of 4: 4-hydroxy-tetrahydrodipicolinate synthase (EC 4.3.3.7). Genes: dapA (CferDRAFT_1715, Q0YU46)
  L-aspartate 4-semialdehyde + pyruvate = (2S,4S)-4-hydroxy-2,3,4,5-tetrahydrodipicolinate + H2O + H(+) [RHEA:34171]
Step 4 of 4: 4-hydroxy-tetrahydrodipicolinate reductase (EC 1.17.1.8). Genes: dapB (CferDRAFT_2110, Q0YUC5)
  (S)-2,3,4,5-tetrahydrodipicolinate + NAD(+) + H2O = (2S,4S)-4-hydroxy-2,3,4,5-tetrahydrodipicolinate + NADH + H(+) [RHEA:35323]
  (S)-2,3,4,5-tetrahydrodipicolinate + NADP(+) + H2O = (2S,4S)-4-hydroxy-2,3,4,5-tetrahydrodipicolinate + NADPH + H(+) [RHEA:35331]

Sub-pathway: L-lysine from DL-2,6-diaminopimelate
Step 1 of 1: diaminopimelate decarboxylase (EC 4.1.1.20). Genes: CferDRAFT_0965 (Q0YRM0)
  meso-2,6-diaminopimelate + H(+) = L-lysine + CO2 [RHEA:15101]
